Toluene degradation - Sphingobium amiense
KEGG pathway sami00623
Organism: Sphingobium amiense (Prokaryotes > Bacteria > Alphaproteobacteria > Sphingobium)
Derived from the reference map by orthology, which does not show that the pathway is active here.
Class: Metabolism > Xenobiotics biodegradation and metabolism

Reactions:
- 3-Chloro-2-methyldienelactone => 3-Chloro-2-methylmaleylacetate. 3-Chloro-2-methyldienelactone + H2O <=> 3-Chloro-2-methylmaleylacetate (R09220, EC 3.1.1.45). Catalysed by carboxymethylenebutenolidase: SAMIE_1029120, SAMIE_1031780, SAMIE_1033760, SAMIE_1034290.
- 2-Chloro-5-methyl-cis-dienelactone => 2-Chloro-5-methylmaleylacetate. 2-Chloro-5-methyl-cis-dienelactone + H2O <=> 2-Chloro-5-methylmaleylacetate (R09222, EC 3.1.1.45). Catalysed by carboxymethylenebutenolidase: SAMIE_1029120, SAMIE_1031780, SAMIE_1033760, SAMIE_1034290.
- 2-Chloro-5-methylmaleylacetate => 5-Methylmaleylacetate. 2-Chloro-5-methylmaleylacetate + NADH + H+ <=> 5-Methylmaleylacetate + NAD+ + Hydrochloric acid (R09223, EC 1.3.1.32). Catalysed by maleylacetate reductase: hqdD (SAMIE_4000330).
- 5-Methylmaleylacetate => 2-Methyl-3-oxoadipate. 5-Methylmaleylacetate + NADH + H+ <=> 2-Methyl-3-oxoadipate + NAD+ (R09224, EC 1.3.1.32). Catalysed by maleylacetate reductase: hqdD.
